Fatty Acid Degradation in Corynebacterium pseudokroppenstedtii
Subsystem of 2804917.10 (emmamglass/ProbioticsAndWomensHealth), a genome-scale metabolic model of Corynebacterium pseudokroppenstedtii. It holds 10 reactions and 17 genes.
The model file names no subsystems; reactions are grouped by the subsystem or pathway that their identifiers have in BiGG, VMH, KEGG or MetaCyc, so a group may be only a fragment of its pathway.
The model names genes by KEGG entries, such as bal:BACI_c34570. These are probably homologs, not this organism's own genes.

1. primary_alcohol:NAD+ oxidoreductase, EC 1.1.1.1, 1.1.1.71
   1-Alcohol + NAD ⇌ NADH + H+ + RCHO  (cytosol)
   Genes: bal:BACI_c34570 or lros:LROSL1_0550

2. Aldehyde:NAD+ oxidoreductase, EC 1.2.1.3, 1.2.1.5
   H2O + NAD + RCHO ⇌ Fatty acid + NADH + 2 H+  (cytosol)
   Genes: sld:T261_0279

3. Butanoyl-CoA:oxygen 2-oxidoreductase, EC 1.3.3.6, 1.3.8.1, 1.3.99.-
   Butyryl-CoA + FAD ⇌ Crotonyl-CoA + FADH2  (cytosol)
   Genes: mvq:MYVA_4007 or amt:Amet_3091 or rrs:RoseRS_2972 or ckp:ckrop_1641 or ctc:CTC_01387

4. Probable Enoyl-Coa Hydratase/Isomerase, EC 4.2.1.-, 4.2.1.17, 4.2.1.55
   Crotonyl-CoA + H2O ⇌ (S)-3-Hydroxybutyryl-CoA  (cytosol)
   Genes: cxe:FOB82_02240 or ckp:ckrop_0451 or ckp:ckrop_0257 or dex:HWD60_13890 or crd:CRES_0096

5. (S)-3-Hydroxybutanoyl-CoA 3-epimerase, EC 5.1.2.3
   (S)-3-Hydroxybutyryl-CoA ⇌ (R)-3-Hydroxybutanoyl-CoA  (cytosol)
   Genes: ckp:ckrop_0257

6. Long-Chain-3-Hydroxyacyl-Coa Dehydrogenase, EC 1.1.1.211, 1.1.1.35
   NAD + (S)-3-Hydroxybutyryl-CoA ⇌ NADH + H+ + Acetoacetyl-CoA  (cytosol)
   Genes: ckp:ckrop_0257 or cbw:RR42_s3042

7. Acetyl-Coa C-Acyltransferase, Putative / 3-Ketoacyl-Coa Thiolase, Putative, EC 2.3.1.9
   2 Acetyl-CoA ⇌ CoA + Acetoacetyl-CoA  (cytosol)
   Genes: ckp:ckrop_0820 or ckp:ckrop_0258 or ckp:ckrop_0476

8. Lauroyl-CoA:(acceptor) 2,3-oxidoreductase, EC 1.3.3.6, 1.3.99.-, 1.3.99.13
   FADH2 + (2E)-Dodecenoyl-CoA → Lauroyl-CoA + FAD  (cytosol)
   Genes: mvq:MYVA_4007 or rrs:RoseRS_2972 or ckp:ckrop_1641

9. Octanoyl-CoA:oxygen 2-oxidoreductase, EC 1.3.3.6, 1.3.99.-, 1.3.99.13
   FADH2 + (2E)-Octenoyl-CoA → Octanoyl-CoA + FAD  (cytosol)
   Genes: mvq:MYVA_4007 or rrs:RoseRS_2972 or ckp:ckrop_1641

10. Decanoyl-CoA:(acceptor) 2,3-oxidoreductase, EC 1.3.3.6, 1.3.99.-, 1.3.99.13
   FADH2 + (2E)-Decenoyl-CoA → Decanoyl-CoA + FAD  (cytosol)
   Genes: mvq:MYVA_4007 or rrs:RoseRS_2972 or ckp:ckrop_1641

Genes: cxe:FOB82_02240, ckp:ckrop_0451, ckp:ckrop_0257, dex:HWD60_13890, crd:CRES_0096, bal:BACI_c34570, lros:LROSL1_0550, mvq:MYVA_4007, amt:Amet_3091, rrs:RoseRS_2972, ckp:ckrop_1641, ctc:CTC_01387, ckp:ckrop_0820, ckp:ckrop_0258, ckp:ckrop_0476, sld:T261_0279, cbw:RR42_s3042